beta-Lactam resistance - Thalassospira indica
KEGG pathway tii01501
Organism: Thalassospira indica (Prokaryotes > Bacteria > Alphaproteobacteria > Thalassospira)
Projected from a reference pathway through KEGG orthologs, so not all of it need apply to this organism.
Only part of this genome's gene assignments is listed here.
Class: Human Diseases > Drug resistance: antimicrobial

## Interactions and regulation (reference wiring, genes placed by orthology)
* Key: -> activation, -| inhibition, => induced expression, =| repressed expression, --- binding, -+- dissociation, ..> indirect effect, -/- lost interaction, ... state change.
* beta-Lactam antibiotics -| DY252_00025 [mrcA] group (DY252_00025 [mrcA], DY252_00030 [mrcA], DY252_14865 [mrcA], DY252_22160 [mrcA], DY252_22165 [mrcA]); mrdA; DY252_06495 [ftsI]; DY252_20100 [acrA]
* beta-Lactam antibiotics -> oppB/oppC/DY252_07115 [oppD] (indirect effect)
* oppB/oppC/DY252_07115 [oppD] -> DY252_12130 [nagZ] (indirect effect)

## Genes
* DY252_12130: beta-N-acetylhexosaminidase [K01207; EC 3.2.1.52]
* DY252_20100: efflux RND transporter periplasmic adaptor subunit [K03585]
* DY252_06495: penicillin-binding protein 2 [K03587; EC 3.4.16.4]
* DY252_00025: PBP1A family penicillin-binding protein [K05366; EC 2.4.99.28, 3.4.16.4]
* DY252_00030: penicillin-binding protein [K05366; EC 2.4.99.28, 3.4.16.4]
* DY252_14865: penicillin-binding protein 1A [K05366; EC 2.4.99.28, 3.4.16.4]
* DY252_22160: PBP1A family penicillin-binding protein [K05366; EC 2.4.99.28, 3.4.16.4]
* DY252_22165: penicillin-binding protein [K05366; EC 2.4.99.28, 3.4.16.4]
* mrdA (DY252_08430): penicillin-binding protein 2 [K05515; EC 3.4.16.4]
* oppB (DY252_07125): oligopeptide transport system permease protein [K15581]
* oppC (DY252_07120): oligopeptide transport system permease protein [K15582]
* DY252_07115: ABC transporter ATP-binding protein [K15583]
